L-tryptophan biosynthesis in Streptomyces smaragdinus

Class: Amino-acid biosynthesis. Proteins placed by automatic annotation (unreviewed entries).

Sub-pathway: L-tryptophan from chorismate
Step 1 of 5: anthranilate synthase (EC 4.1.3.27). Genes: trpE (SRB5_60370, A0A7K0CQU4)
  chorismate + L-glutamine = anthranilate + pyruvate + L-glutamate + H(+) [RHEA:21732]
Step 2 of 5: anthranilate phosphoribosyltransferase (EC 2.4.2.18). Genes: trpD (SRB5_54880, A0A7K0CPD1)
  N-(5-phospho-beta-D-ribosyl)anthranilate + diphosphate = 5-phospho-alpha-D-ribose 1-diphosphate + anthranilate [RHEA:11768]
Step 3 of 5: phosphoribosylanthranilate isomerase (EC 5.3.1.24); 1-(5-phosphoribosyl)-5-[(5-phosphoribosylamino)methylideneamino]imidazole-4-carboxamide isomerase (EC 5.3.1.16). Genes: priA_2 (SRB5_60590, A0A7K0CQV3)
  N-(5-phospho-beta-D-ribosyl)anthranilate = 1-(2-carboxyphenylamino)-1-deoxy-D-ribulose 5-phosphate [RHEA:21540]
  1-(5-phospho-beta-D-ribosyl)-5-[(5-phospho-beta-D-ribosylamino)methylideneamino]imidazole-4-carboxamide = 5-[(5-phospho-1-deoxy-D-ribulos-1-ylimino)methylamino]-1-(5-phospho-beta-D-ribosyl)imidazole-4-carboxamide [RHEA:15469]
Step 4 of 5: indole-3-glycerol-phosphate synthase (EC 4.1.1.48). Genes: trpC (SRB5_60320, A0A7K0CR09)
  1-(2-carboxyphenylamino)-1-deoxy-D-ribulose 5-phosphate + H(+) = (1S,2R)-1-C-(indol-3-yl)glycerol 3-phosphate + CO2 + H2O [RHEA:23476]
Step 5 of 5: tryptophan synthase (EC 4.2.1.20). Genes: trpB (SRB5_60310, A0A7K0CQT1), trpA (SRB5_60300, A0A7K0CQU8)
  (1S,2R)-1-C-(indol-3-yl)glycerol 3-phosphate + L-serine = D-glyceraldehyde 3-phosphate + L-tryptophan + H2O [RHEA:10532]
